Organism: Rattus norvegicus (translated from human by orthology)

Regulation collected from pathway and interaction resources:
Relb induces transcription of [this gene product] [CytReg, GEREDB, KEGG, TRRUST, DoRothEA confidence A; PMID 12820969, 15470505, 17182562, 19655301, 20953353]
Nfkb1 induces transcription of [this gene product] [CytReg, TRRUST, DoRothEA confidence D; PMID 12820969, 17182562, 20953353]
Rela induces transcription of [this gene product] [CytReg, TRRUST, DoRothEA confidence D; PMID 12820969, 17182562, 25656506]
Nfkb2 induces transcription of [this gene product] [CytReg; PMID 12820969, 17182562]
E2f4 regulates transcription of [this gene product] [HTRIdb; PMID 17531812]
F7EYG9 induces transcription of [this gene product] [CytReg; PMID 17182562]
Irf1 induces transcription of [this gene product] [CytReg, ExTRI, GEREDB, NTNU.Curated; PMID 17182562]
Irf3 induces transcription of [this gene product] [CytReg, ExTRI, NTNU.Curated; PMID 17182562]
Irf5 induces transcription of [this gene product] [CytReg; PMID 17182562]
Irf7 induces transcription of [this gene product] [CytReg, ExTRI, NTNU.Curated; PMID 17182562]
Irf9 induces transcription of [this gene product] [CytReg; PMID 17182562]
Binding partners, no direction known: [this gene product] [HINT, HPRD; PMID 35156805, 9153236]; A6K673 [HINT, HPRD; PMID 15546958, 16678487]

Target: A6IIY6
Identifier: A6IIY6